Organism: Corynebacterium mycetoides. Proteins placed by automatic annotation (unreviewed entries).

Sub-pathway: nicotinate D-ribonucleotide from nicotinate
Step 1 of 1: nicotinate phosphoribosyltransferase (EC 6.3.4.21). Genes: SAMN04488535_1189 (A0A1G9NVS1)
  5-phospho-alpha-D-ribose 1-diphosphate + nicotinate + ATP + H2O = nicotinate beta-D-ribonucleotide + ADP + phosphate + diphosphate [RHEA:36163]

Sub-pathway: nicotinate D-ribonucleotide from quinolinate
Step 1 of 1: nicotinate-nucleotide diphosphorylase (carboxylating) (EC 2.4.2.19). Genes: SAMN04488535_1353 (A0A1G9P8C3)
  nicotinate beta-D-ribonucleotide + CO2 + diphosphate = quinolinate + 5-phospho-alpha-D-ribose 1-diphosphate + 2 H(+) [RHEA:12733]

Sub-pathway: deamido-NAD(+) from nicotinate D-ribonucleotide
Step 1 of 1: nicotinate-nucleotide adenylyltransferase (EC 2.7.7.18). Genes: nadD (SAMN04488535_1109, A0A1G9NPJ0)
  nicotinate beta-D-ribonucleotide + ATP + H(+) = deamido-NAD(+) + diphosphate [RHEA:22860]

Sub-pathway: NAD(+) from deamido-NAD(+) (ammonia route)
Step 1 of 1: NAD(+) synthase (EC 6.3.1.5). Genes: nadE (SAMN04488535_1199, A0A1G9NW23)
  deamido-NAD(+) + NH4(+) + ATP = AMP + diphosphate + NAD(+) + H(+) [RHEA:21188]

Not placed at a step:
Other members. Genes: SAMN04488535_1352 (A0A1G9P824)

Pathway: NAD(+) biosynthesis (cofactor biosynthesis) in Corynebacterium mycetoides.
